Organism: Staphylococcus aureus subsp. aureus NCTC 8325. Proteins placed by automatic annotation (unreviewed entries).

Sub-pathway: (R)-pantoate from 3-methyl-2-oxobutanoate
Step 2 of 2: 2-dehydropantoate 2-reductase (EC 1.1.1.169). Genes: SAOUHSC_02920 (Q2FV20), SAOUHSC_02739 (Q2FVH3)
  (R)-pantoate + NADP(+) = 2-dehydropantoate + NADPH + H(+) [RHEA:16233]

Pathway: (R)-pantothenate biosynthesis (cofactor biosynthesis) in Staphylococcus aureus subsp. aureus NCTC 8325.
